Organism: Chenopodium quinoa
Source: MapMan bin assignment (MapMan store resource 546)

Component Pex13 (2):
aur62002363-ra, aur62023822-ra

Component Pex14 (2):
aur62008214-ra, aur62030967-ra

MapMan bin: Protein translocation > peroxisome > importomer translocation system > cargo-receptor docking complex
Identifier: 23.4.1.2
Parent bin: Protein translocation > peroxisome > importomer translocation system
Child terms with annotated genes: Protein translocation > peroxisome > importomer translocation system > cargo-receptor docking complex > component Pex13 (2); Protein translocation > peroxisome > importomer translocation system > cargo-receptor docking complex > component Pex14 (2)
